Pathway: Sulfur relay system - Hyalella azteca
KEGG pathway hazt04122
Organism: Hyalella azteca (Eukaryotes > Animals > other Arthropods > Crustaceans)
The steps and any description are KEGG's general ones. This genome's genes are matched to them by orthology.
Class: Genetic Information Processing > Folding, sorting and degradation

Ubiquitin and ubiquitin-like proteins (Ubls) are signalling messengers that control many cellular functions, such as cell proliferation, apoptosis, and DNA repair. It is suggested that Ub-protein modification evolved from prokaryotic sulfurtransfer systems. Molybdenum cofactor (Moco) and thiamin are sulfur-containing cofactors whose biosynthesis includes a key sulfur transfer step that uses unique sulfur carrier proteins, MoaD and ThiS. Ubiquitin, MoaD, and ThiS are all structurally related proteins whose C-termini are activated through adenylation by homologous E1-like enzymes. s2T biosynthesis may share similar chemistry with Moco and thiamin synthesis. In Saccharomyces cerevisiae, Urm1 and Uba4 function as part of a ubl protein conjugation system, though they have sequence homology to bacterial sulfur-transfer enzymes and the ability to function in sulfur transfer.

## Interactions and regulation (reference wiring, genes placed by orthology)
Ctu1 activates Ctu2.
108664501 [iscS] activates Uba4.
Mocs2B binds Uba4.

## Genes
108664501: cysteine desulfurase, mitochondrial [K04487; EC 2.8.1.7]
Uba4 (108680308): adenylyltransferase and sulfurtransferase MOCS3-like [K11996; EC 2.7.7.80, 2.8.1.11]
Ctu1 (108666122): cytoplasmic tRNA 2-thiolation protein 1 [K14168; EC 2.7.7.-]
Ctu2 (108673701): cytoplasmic tRNA 2-thiolation protein 2 isoform X1 [K14169]
Mocs2B (108671512): molybdopterin synthase catalytic subunit [K03635; EC 2.8.1.12]
